EMBL GEMs Prevotella marshii DSM 16973 JCM 13450: Cofactor and Prosthetic Group Biosynthesis
Organism: Prevotella marshii DSM 16973 JCM 13450
72 reactions and 57 genes.
The model file names no subsystems; reactions are grouped by the subsystem or pathway that their identifiers have in BiGG, VMH, KEGG or MetaCyc, so a group may be only a fragment of its pathway.

1. 4-Hydroxy-L-threonine kinase (4HTHRK), EC 2.7.1
   4-Hydroxy-L-threonine + ATP → ADP + H+ + O-Phospho-4-hydroxy-L-threonine  (cytosol)

2. O-Phospho-4-hydroxy-L-threonine:2-oxoglutarate aminotransferase (OHPBAT), EC 2.6.1.52
   L-Glutamate + 2-Oxo-3-hydroxy-4-phosphobutanoate ⇌ 2-Oxoglutarate + O-Phospho-4-hydroxy-L-threonine  (cytosol)
   Genes: WP_006948678.1

3. 2-oxoglutarate decarboxylase (OXGDC2), EC 4.1.1.71
   2-Oxoglutarate + H+ + Thiamine diphosphate → CO2 + Succinate semialdehyde-thiamin diphosphate anion  (cytosol)
   Genes: WP_006950688.1

4. 2-succinyl-6-hydroxy-2,4-cyclohexadiene 1-carboxylate synthase (SHCHCS2)
   Isochorismate + Succinate semialdehyde-thiamin diphosphate anion → 2-Succinyl-6-hydroxy-2,4-cyclohexadiene-1-carboxylate + Pyruvate + Thiamine diphosphate  (cytosol)
   Genes: WP_006950688.1

5. O-succinylbenzoate-CoA synthase (SUCBZS), EC 4.2.1.113
   2-Succinyl-6-hydroxy-2,4-cyclohexadiene-1-carboxylate → H2O + O-Succinylbenzoate  (cytosol)
   Genes: WP_006950684.1

6. O-succinylbenzoate-CoA ligase (SUCBZL), EC 6.2.1.26
   ATP + Coenzyme A + O-Succinylbenzoate → AMP + Diphosphate + O-Succinylbenzoyl-CoA  (cytosol)
   Genes: WP_006950394.1 or WP_006950683.1

7. 1,4-dihydroxy-2-napthoyl-CoA synthase (DHNCOAS)
   H+ + O-Succinylbenzoyl-CoA → 1,4-dihydroxy-2-napthoyl-CoA + H2O  (cytosol)
   Genes: WP_006950685.1

8. 1,4-dihydroxy-2-napthoyl-CoA thioesterase (DHNCOAT)
   1,4-dihydroxy-2-napthoyl-CoA + H2O → Coenzyme A + 1,4-Dihydroxy-2-naphthoate + H+  (cytosol)

9. 1,4-dihydroxy-2-naphthoate octaprenyltransferase (DHNAOT4), EC 2.5.1.74
   1,4-Dihydroxy-2-naphthoate + H+ + All-trans-Octaprenyl diphosphate → 2-Demethylmenaquinol 8 + CO2 + Diphosphate  (cytosol)
   Genes: WP_024991052.1

10. S-adenosylmethione:2-demthylmenaquinole methyltransferase (menaquinone 8) (AMMQLT8), EC 2.1.1.163
   2-Demethylmenaquinol 8 + S-Adenosyl-L-methionine → S-Adenosyl-L-homocysteine + H+ + Menaquinol 8  (cytosol)
   Genes: WP_006948415.1

11. Naphthoate synthase (NPHS), EC 4.1.3.36
   O-Succinylbenzoyl-CoA → Coenzyme A + 1,4-Dihydroxy-2-naphthoate  (cytosol)
   Genes: WP_006950685.1

12. 1-deoxy-D-xylulose 5-phosphate synthase (DXPS), EC 2.2.1.7
   Glyceraldehyde 3-phosphate + H+ + Pyruvate → CO2 + 1-deoxy-D-xylulose 5-phosphate  (cytosol)
   Genes: WP_006949842.1 or WP_024991167.1

13. 1-deoxy-D-xylulose reductoisomerase (DXPRIi), EC 1.1.1.267
   1-deoxy-D-xylulose 5-phosphate + H+ + Nicotinamide adenine dinucleotide phosphate - reduced → 2-C-methyl-D-erythritol 4-phosphate + Nicotinamide adenine dinucleotide phosphate  (cytosol)
   Genes: WP_006947789.1

14. 2-C-methyl-D-erythritol 4-phosphate cytidylyltransferase (MEPCT), EC 2.7.7.60
   2-C-methyl-D-erythritol 4-phosphate + CTP + H+ → 4-(cytidine 5'-diphospho)-2-C-methyl-D-erythritol + Diphosphate  (cytosol)
   Genes: WP_006949138.1 or WP_006949533.1

15. 4-(cytidine 5'-diphospho)-2-C-methyl-D-erythritol kinase (CDPMEK), EC 2.7.1.148
   4-(cytidine 5'-diphospho)-2-C-methyl-D-erythritol + ATP → 2-phospho-4-(cytidine 5'-diphospho)-2-C-methyl-D-erythritol + ADP + H+  (cytosol)
   Genes: WP_006947953.1

16. 2-C-methyl-D-erythritol 2,4-cyclodiphosphate synthase (MECDPS), EC 4.6.1.12
   2-phospho-4-(cytidine 5'-diphospho)-2-C-methyl-D-erythritol → 2-C-methyl-D-erythritol 2,4-cyclodiphosphate + CMP  (cytosol)
   Genes: WP_006949496.1

17. 4-amino-4-deoxychorismate synthase (ADCS), EC 2.6.1.85
   Chorismate + L-Glutamine → 4-amino-4-deoxychorismate + L-Glutamate  (cytosol)
   Genes: WP_006948905.1 and WP_006949449.1

18. 4-aminobenzoate synthase (ADCL), EC 4.1.3.38
   4-amino-4-deoxychorismate → 4-Aminobenzoate + H+ + Pyruvate  (cytosol)
   Genes: WP_006950133.1

19. Dihydropteroate synthase (DHPS2), EC 2.5.1.15
   4-Aminobenzoate + 6-hydroxymethyl-dihydropterin pyrophosphate → Dihydropteroate + Diphosphate  (cytosol)
   Genes: WP_006949782.1

20. Dihydrofolate synthase (DHFS), EC 6.3.2.17
   ATP + Dihydropteroate + L-Glutamate → ADP + 7,8-Dihydrofolate + H+ + Phosphate  (cytosol)
   Genes: WP_024990924.1

21. Dihydrofolate reductase (DHFR), EC 1.5.1.3
   7,8-Dihydrofolate + H+ + Nicotinamide adenine dinucleotide phosphate - reduced ⇌ Nicotinamide adenine dinucleotide phosphate + 5,6,7,8-Tetrahydrofolate  (cytosol)
   Genes: WP_006948792.1

22. Aspartate 1-decarboxylase (ASP1DC), EC 4.1.1.15
   L-Aspartate + H+ → Beta-Alanine + CO2  (cytosol)
   Genes: WP_006950606.1

23. Pantothenate synthase (PANTS), EC 6.3.2.1
   Beta-Alanine + ATP + (R)-Pantoate → AMP + H+ + (R)-Pantothenate + Diphosphate  (cytosol)
   Genes: WP_006950608.1

24. Pantothenate kinase (PNTK), EC 2.7.1.33
   ATP + (R)-Pantothenate → D-4'-Phosphopantothenate + ADP + H+  (cytosol)
   Genes: WP_006950271.1

25. Phosphopantothenate-cysteine ligase (PPNCL2), EC 6.3.2.5
   D-4'-Phosphopantothenate + CTP + L-Cysteine → N-((R)-4-Phosphopantothenoyl)-L-cysteine + CMP + H+ + Diphosphate  (cytosol)
   Genes: WP_006948061.1

26. Phosphopantothenoylcysteine decarboxylase (PPCDC), EC 4.1.1.36
   N-((R)-4-Phosphopantothenoyl)-L-cysteine + H+ → CO2 + Pantetheine 4'-phosphate  (cytosol)
   Genes: WP_006948061.1

27. Pantetheine-phosphate adenylyltransferase (PTPATi), EC 2.7.7.3
   ATP + H+ + Pantetheine 4'-phosphate → Dephospho-CoA + Diphosphate  (cytosol)
   Genes: WP_006949791.1

28. Dephospho-CoA kinase (DPCOAK), EC 2.7.1.24
   ATP + Dephospho-CoA → ADP + Coenzyme A + H+  (cytosol)
   Genes: WP_006948148.1

29. 3,4-Dihydroxy-2-butanone-4-phosphate synthase (DB4PS), EC 4.1.99.12
   D-Ribulose 5-phosphate → 3,4-dihydroxy-2-butanone 4-phosphate + Formate + H+  (cytosol)
   Genes: WP_006949514.1

30. Riboflavin synthase (RBFSa), EC 2.5.1.78
   4-(1-D-Ribitylamino)-5-aminouracil + 3,4-dihydroxy-2-butanone 4-phosphate → 6,7-Dimethyl-8-(1-D-ribityl)lumazine + 2 H2O + Phosphate  (cytosol)
   Genes: WP_006947871.1 or (WP_006947871.1 and WP_006948982.1)

31. Riboflavin synthase (RBFSb), EC 2.5.1.9
   2 6,7-Dimethyl-8-(1-D-ribityl)lumazine → 4-(1-D-Ribitylamino)-5-aminouracil + Riboflavin  (cytosol)
   Genes: WP_006947871.1 or (WP_006947871.1 and WP_006948982.1)

32. Riboflavin kinase (RBFK), EC 2.7.1.26
   ATP + Riboflavin → ADP + FMN + H+  (cytosol)
   Genes: WP_006949238.1

33. FMN adenylyltransferase (FMNAT), EC 2.7.7.2
   ATP + FMN + H+ → Flavin adenine dinucleotide oxidized + Diphosphate  (cytosol)
   Genes: WP_006949238.1

34. 1-hydroxy-2-methyl-2-(E)-butenyl 4-diphosphate reductase (dmpp) (DMPPS), EC 1.17.1.2
   H+ + 1-hydroxy-2-methyl-2-(E)-butenyl 4-diphosphate + Nicotinamide adenine dinucleotide - reduced → Dimethylallyl diphosphate + H2O + Nicotinamide adenine dinucleotide  (cytosol)
   Genes: WP_006948835.1 or WP_006948843.1

35. Dimethylallyltranstransferase (DMATT), EC 2.5.1.1
   Dimethylallyl diphosphate + Isopentenyl diphosphate → Geranyl diphosphate + Diphosphate  (cytosol)
   Genes: WP_006948383.1 or WP_024990953.1

36. Geranyltranstransferase (GRTT), EC 2.5.1.10
   Geranyl diphosphate + Isopentenyl diphosphate → Farnesyl diphosphate + Diphosphate  (cytosol)
   Genes: WP_006948383.1 or WP_024990953.1

37. Octaprenyl pyrophosphate synthase (OCTDPS), EC 2.5.1.90
   Farnesyl diphosphate + 5 Isopentenyl diphosphate → All-trans-Octaprenyl diphosphate + 5 Diphosphate  (cytosol)
   Genes: WP_024990953.1

38. Undecaprenyl diphosphate synthase (UDCPDPS), EC 2.5.1, 2.5.1.31, 2.5.1.
   Farnesyl diphosphate + 8 Isopentenyl diphosphate → 8 Diphosphate + Undecaprenyl diphosphate  (cytosol)
   Genes: WP_006950563.1

39. Isopentenyl-diphosphate D-isomerase (IPDDI), EC 5.3.3.2
   Isopentenyl diphosphate ⇌ Dimethylallyl diphosphate  (cytosol)
   Genes: WP_024990894.1

40. Erythrose 4-phosphate dehydrogenase (E4PD), EC 1.2.1.72
   D-Erythrose 4-phosphate + H2O + Nicotinamide adenine dinucleotide ⇌ 4-Phospho-D-erythronate + 2 H+ + Nicotinamide adenine dinucleotide - reduced  (cytosol)
   Genes: WP_006947929.1

41. Erythronate 4-phosphate (4per) dehydrogenase (PERD), EC 1.1.1.290
   4-Phospho-D-erythronate + Nicotinamide adenine dinucleotide ⇌ H+ + Nicotinamide adenine dinucleotide - reduced + 2-Oxo-3-hydroxy-4-phosphobutanoate  (cytosol)

42. GDP diphosphokinase (GDPDPK), EC 2.7.6.5
   ATP + GDP → AMP + H+ + Guanosine 3',5'-bis(diphosphate)  (cytosol)
   Genes: WP_006948215.1 or WP_024990970.1

43. Guanosine-3',5'-bis(diphosphate) 3'-diphosphatase (PPGPPDP), EC 3.1.7.2
   H2O + Guanosine 3',5'-bis(diphosphate) → GDP + Diphosphate  (cytosol)
   Genes: WP_006947737.1 or WP_006948215.1

44. Glutathione oxidoreductase (GTHOr), EC 1.8.1.7
   Oxidized glutathione + H+ + Nicotinamide adenine dinucleotide phosphate - reduced ⇌ 2 Reduced glutathione + Nicotinamide adenine dinucleotide phosphate  (cytosol)

45. GTP cyclohydrolase I (GTPCI), EC 3.5.4.16
   GTP + H2O → 2-Amino-4-hydroxy-6-(erythro-1,2,3-trihydroxypropyl)dihydropteridine triphosphate + Formate + H+  (cytosol)
   Genes: WP_006949000.1 or WP_024991040.1

46. Dihydroneopterin triphosphate pyrophosphatase (DNTPPA), EC 3.6.1.67
   2-Amino-4-hydroxy-6-(erythro-1,2,3-trihydroxypropyl)dihydropteridine triphosphate + H2O → Dihydroneopterin monophosphate + H+ + Diphosphate  (cytosol)
   Genes: WP_006950709.1

47. Dihydroneopterin monophosphate dephosphorylase (DNMPPA), EC 3.6.1.-
   Dihydroneopterin monophosphate + H2O → Dihydroneopterin + Phosphate  (cytosol)
   Genes: WP_006950709.1

48. Dihydroneopterin aldolase reversible (DHNPA2r), EC 4.1.2.25
   Dihydroneopterin ⇌ 6-hydroxymethyl dihydropterin + Glycolaldehyde  (cytosol)
   Genes: WP_006948607.1

49. 6-hydroxymethyl-dihydropterin pyrophosphokinase (HPPK2), EC 2.7.6.3
   6-hydroxymethyl dihydropterin + ATP → 6-hydroxymethyl-dihydropterin pyrophosphate + AMP + H+  (cytosol)

50. GTP cyclohydrolase II (25drapp) (GTPCII2), EC 3.5.4.25
   GTP + 3 H2O → 2,5-Diamino-6-(ribosylamino)-4-(3H)-pyrimidinone 5'-phosphate + Formate + 2 H+ + Diphosphate  (cytosol)
   Genes: WP_006949514.1

51. Diaminohydroxyphosphoribosylaminopryrimidine deaminase (25drapp) (DHPPDA2), EC 3.5.4.26
   2,5-Diamino-6-(ribosylamino)-4-(3H)-pyrimidinone 5'-phosphate + H+ + H2O → 5-Amino-6-(5'-phosphoribosylamino)uracil + Ammonium  (cytosol)
   Genes: WP_006949846.1

52. 5-amino-6-(5-phosphoribosylamino)uracil reductase (APRAUR), EC 1.1.1.193
   5-Amino-6-(5'-phosphoribosylamino)uracil + H+ + Nicotinamide adenine dinucleotide phosphate - reduced → 5-Amino-6-(5'-phosphoribitylamino)uracil + Nicotinamide adenine dinucleotide phosphate  (cytosol)
   Genes: WP_006949846.1

53. Pyrimidine phosphatase (PMDPHT), EC 3.1.3.-
   5-Amino-6-(5'-phosphoribitylamino)uracil + H2O → 4-(1-D-Ribitylamino)-5-aminouracil + Phosphate  (cytosol)

54. GTP diphosphokinase (GTPDPK), EC 2.7.6.5
   ATP + GTP → AMP + Guanosine 3'-diphosphate 5'-triphosphate + H+  (cytosol)
   Genes: WP_006948215.1 or WP_024990970.1

55. Guanosine 3'-diphosphate 5'-triphosphate 3'-diphosphatase (GDPTPDP), EC 3.1.7.2
   Guanosine 3'-diphosphate 5'-triphosphate + H2O → GTP + Diphosphate  (cytosol)
   Genes: WP_006947737.1

56. Hydroxyethylthiazole kinase (HETZK), EC 2.7.1.50
   4-Methyl-5-(2-hydroxyethyl)-thiazole + ATP → 4-Methyl-5-(2-phosphoethyl)-thiazole + ADP + H+  (cytosol)

57. Thiamine-phosphate diphosphorylase (TMPPP), EC 2.5.1.3
   2-Methyl-4-amino-5-hydroxymethylpyrimidine diphosphate + 4-Methyl-5-(2-phosphoethyl)-thiazole + H+ → Diphosphate + Thiamin monophosphate  (cytosol)
   Genes: WP_006947719.1

58. Thiamine-phosphate kinase (TMPK), EC 2.7.4.16
   ATP + Thiamin monophosphate → ADP + Thiamine diphosphate  (cytosol)
   Genes: WP_006948801.1

59. Hydroxymethylpyrimidine kinase (ATP) (HMPK1), EC 2.7.1.49
   4-Amino-5-hydroxymethyl-2-methylpyrimidine + ATP → 4-Amino-2-methyl-5-phosphomethylpyrimidine + ADP + H+  (cytosol)
   Genes: WP_006947719.1

60. Phosphomethylpyrimidine kinase (PMPK), EC 2.7.4.7
   4-Amino-2-methyl-5-phosphomethylpyrimidine + ATP → 2-Methyl-4-amino-5-hydroxymethylpyrimidine diphosphate + ADP  (cytosol)
   Genes: WP_006947719.1

61. Isochorismate synthase (ICHORS), EC 5.4.4.2
   Chorismate ⇌ Isochorismate  (cytosol)
   Genes: WP_006950689.1

62. 1-hydroxy-2-methyl-2-(E)-butenyl 4-diphosphate reductase (ipdp) (IPDPS), EC 1.17.1.2
   H+ + 1-hydroxy-2-methyl-2-(E)-butenyl 4-diphosphate + Nicotinamide adenine dinucleotide - reduced → H2O + Isopentenyl diphosphate + Nicotinamide adenine dinucleotide  (cytosol)
   Genes: WP_006948835.1 or WP_006948843.1

63. 3-methyl-2-oxobutanoate hydroxymethyltransferase (MOHMT), EC 2.1.2.11
   3-Methyl-2-oxobutanoate + H2O + 5,10-Methylenetetrahydrofolate → 2-Dehydropantoate + 5,6,7,8-Tetrahydrofolate  (cytosol)
   Genes: WP_006949080.1

64. 2-dehydropantoate 2-reductase (DPR), EC 1.1.1.169
   2-Dehydropantoate + H+ + Nicotinamide adenine dinucleotide phosphate - reduced → Nicotinamide adenine dinucleotide phosphate + (R)-Pantoate  (cytosol)

65. NAD diphosphatase (NADDP), EC 3.6.1.9
   H2O + Nicotinamide adenine dinucleotide → AMP + 2 H+ + NMN  (cytosol)
   Genes: WP_006947815.1 or WP_024991075.1

66. Nicotinamide-nucleotide adenylyltransferase (NMNAT), EC 2.7.7.18
   ATP + H+ + NMN → Nicotinamide adenine dinucleotide + Diphosphate  (cytosol)
   Genes: WP_006947796.1

67. NAD kinase (NADK), EC 2.7.1.23
   ATP + Nicotinamide adenine dinucleotide → ADP + H+ + Nicotinamide adenine dinucleotide phosphate  (cytosol)
   Genes: WP_024991048.1

68. NAD synthase (nh3) (NADS1), EC 6.3.1.5
   ATP + Deamino-NAD+ + Ammonium → AMP + H+ + Nicotinamide adenine dinucleotide + Diphosphate  (cytosol)
   Genes: WP_006948257.1

69. Nicotinamidase (NNAM), EC 3.5.1.19
   H2O + Nicotinamide → Nicotinate + Ammonium  (cytosol)
   Genes: WP_006950293.1

70. D-alanine transaminase (ALATA_D2)
   D-Alanine + Pyridoxal 5'-phosphate → Pyridoxamine 5'-phosphate + Pyruvate  (cytosol)
   Genes: WP_006947755.1

71. Pyridoxamine 5'-phosphate oxidase (PYAM5PO), EC 1.4.3.5
   H2O + O2 + Pyridoxamine 5'-phosphate → Hydrogen peroxide + Ammonium + Pyridoxal 5'-phosphate  (cytosol)

72. Alanine transaminase (ALATA_L2)
   L-Alanine + Pyridoxal 5'-phosphate → Pyridoxamine 5'-phosphate + Pyruvate  (cytosol)
   Genes: WP_006947755.1